Fatty acid beta-oxidation in Inmirania thermothiophila

Class: Lipid metabolism. Proteins placed by automatic annotation (unreviewed entries).

Member: 3-hydroxyacyl-CoA dehydrogenase (EC 1.1.1.35). Genes: EDC57_0004 (A0A3N1Y5L7)
  a (3S)-3-hydroxyacyl-CoA + NAD(+) = a 3-oxoacyl-CoA + NADH + H(+) [RHEA:22432]
